Pathway: Homologous recombination - Legionella cherrii
KEGG pathway lcj03440
Organism: Legionella cherrii (Prokaryotes > Bacteria > other Gammaproteobacteria > Legionella)
Projected from a reference pathway through KEGG orthologs, so not all of it need apply to this organism.
Class: Genetic Information Processing > Replication and repair

Genes:
  recJ (NCTC11976_02367): Single-stranded-DNA-specific exonuclease RecJ [K07462; EC 3.1.-.-]
  ssb (NCTC11976_01122): Single-strand binding protein (SSB) (Helix-destabilizing protein) [K03111]
  recF (NCTC11976_00677): RecF recombinational DNA repair ATPase [K03629]
  recO (NCTC11976_02715): DNA repair protein RecO [K03584]
  recR (NCTC11976_00302): Recombination and repair protein recR [K06187]
  recA (NCTC11976_01912): recombination protein RecA [K03553]
  polA (NCTC11976_00550): DNA polymerase I [K02335; EC 2.7.7.7]
  ruvA (NCTC11976_01957): holliday junction DNA helicase [K03550]
  ruvB (NCTC11976_02154): Holliday junction DNA helicase RuvB [K03551; EC 5.6.2.4]
  ruvC (NCTC11976_01956): Crossover junction endodeoxyribonuclease ruvC [K01159; EC 3.1.21.10]
  recG (NCTC11976_03056): ATP-dependent DNA helicase RecG [K03655; EC 5.6.2.4]
  dnaE_1 (NCTC11976_02692): DNA polymerase III, alpha chain [K02337; EC 2.7.7.7]
  dnaE_4 (NCTC11976_02695): DNA polymerase III, alpha chain [K02337; EC 2.7.7.7]
  dnaN (NCTC11976_00676): DNA polymerase III, beta chain [K02338; EC 2.7.7.7]
  holA (NCTC11976_02009): DNA polymerase III, delta subunit [K02340; EC 2.7.7.7]
  dnaX (NCTC11976_02440): DNA polymerase III, delta' subunit [K02341; EC 2.7.7.7]
  dnaQ (NCTC11976_02456): DNA polymerase III, epsilon chain [K02342; EC 2.7.7.7]
  holC (NCTC11976_03198): DNA polymerase III, chi subunit [K02339; EC 2.7.7.7]
